L-histidine biosynthesis in Thermopolyspora flexuosa

Class: Amino-acid biosynthesis. Proteins placed by automatic annotation (unreviewed entries).

Sub-pathway: L-histidine from 5-phospho-alpha-D-ribose 1-diphosphate
Step 1 of 9: ATP phosphoribosyltransferase (EC 2.4.2.17). Genes: hisG (FHX40_2049, A0A543IXP4)
  1-(5-phospho-beta-D-ribosyl)-ATP + diphosphate = 5-phospho-alpha-D-ribose 1-diphosphate + ATP [RHEA:18473]
Step 2 of 9: phosphoribosyl-ATP diphosphatase (EC 3.6.1.31). Genes: hisE (FHX40_2048, A0A543IXP2)
  1-(5-phospho-beta-D-ribosyl)-ATP + H2O = 1-(5-phospho-beta-D-ribosyl)-5'-AMP + diphosphate + H(+) [RHEA:22828]
Step 3 of 9: phosphoribosyl-AMP cyclohydrolase (EC 3.5.4.19); phosphoribosyl-ATP diphosphatase (EC 3.6.1.31). Genes: hisI (FHX40_2706, A0A543IZH8)
  1-(5-phospho-beta-D-ribosyl)-5'-AMP + H2O = 1-(5-phospho-beta-D-ribosyl)-5-[(5-phospho-beta-D-ribosylamino)methylideneamino]imidazole-4-carboxamide [RHEA:20049]
  1-(5-phospho-beta-D-ribosyl)-ATP + H2O = 1-(5-phospho-beta-D-ribosyl)-5'-AMP + diphosphate + H(+) [RHEA:22828]
Step 4 of 9: 1-(5-phosphoribosyl)-5-[(5-phosphoribosylamino)methylideneamino]imidazole-4-carboxamide isomerase (EC 5.3.1.16). Genes: hisA (FHX40_2716, A0A543IZJ3)
  1-(5-phospho-beta-D-ribosyl)-5-[(5-phospho-beta-D-ribosylamino)methylideneamino]imidazole-4-carboxamide = 5-[(5-phospho-1-deoxy-D-ribulos-1-ylimino)methylamino]-1-(5-phospho-beta-D-ribosyl)imidazole-4-carboxamide [RHEA:15469]
Step 5 of 9: imidazole glycerol-phosphate synthase (EC 4.3.2.10). Genes: hisF (FHX40_2715, A0A543IZK7)
  5-[(5-phospho-1-deoxy-D-ribulos-1-ylimino)methylamino]-1-(5-phospho-beta-D-ribosyl)imidazole-4-carboxamide + L-glutamine = D-erythro-1-(imidazol-4-yl)glycerol 3-phosphate + 5-amino-1-(5-phospho-beta-D-ribosyl)imidazole-4-carboxamide + L-glutamate + H(+) [RHEA:24793]
Step 5 of 9: imidazole glycerol-phosphate synthase (EC 4.3.2.10); glutaminase (EC 3.5.1.2). Genes: hisH (FHX40_2717, A0A543IZJ0)
  5-[(5-phospho-1-deoxy-D-ribulos-1-ylimino)methylamino]-1-(5-phospho-beta-D-ribosyl)imidazole-4-carboxamide + L-glutamine = D-erythro-1-(imidazol-4-yl)glycerol 3-phosphate + 5-amino-1-(5-phospho-beta-D-ribosyl)imidazole-4-carboxamide + L-glutamate + H(+) [RHEA:24793]
  L-glutamine + H2O = L-glutamate + NH4(+) [RHEA:15889]
Step 6 of 9: imidazoleglycerol-phosphate dehydratase (EC 4.2.1.19). Genes: hisB (FHX40_2719, A0A543IZJ5)
  D-erythro-1-(imidazol-4-yl)glycerol 3-phosphate = 3-(imidazol-4-yl)-2-oxopropyl phosphate + H2O [RHEA:11040]
Step 7 of 9: histidinol-phosphate transaminase (EC 2.6.1.9). Genes: hisC (FHX40_2720, A0A543IZJ4)
  L-histidinol phosphate + 2-oxoglutarate = 3-(imidazol-4-yl)-2-oxopropyl phosphate + L-glutamate [RHEA:23744]
Step 8 of 9: histidinol-phosphatase (EC 3.1.3.15). Genes: FHX40_0535 (A0A543ITK4)
  L-histidinol phosphate + H2O = L-histidinol + phosphate [RHEA:14465]
Step 9 of 9: histidinol dehydrogenase (EC 1.1.1.23). Genes: hisD (FHX40_2721, A0A543IZJ6)
  L-histidinol + 2 NAD(+) + H2O = L-histidine + 2 NADH + 3 H(+) [RHEA:20641]

Not placed at a step:
Other members. Genes: FHX40_1793 (A0A543IWY9)
